MapMan bin: Carbohydrate metabolism > sucrose metabolism > degradation > hexokinase
Species: Lotus japonicus
Database: MapMan bin assignment (MapMan store resource 543)
Identifier: 3.1.4.3
Parent bin: Carbohydrate metabolism > sucrose metabolism > degradation

Genes assigned to this bin (7):
lotjagi1g1v0095900_lc, lotjagi2g1v0225100, lotjagi2g1v0225300, lotjagi2g1v0443600, lotjagi3g1v0371800, lotjagi4g1v0445000, lotjagi5g1v0006300
